L-homocysteine biosynthesis in Patulibacter medicamentivorans

Class: Amino-acid biosynthesis. Proteins placed by automatic annotation (unreviewed entries).

Sub-pathway: L-homocysteine from S-adenosyl-L-homocysteine
Step 1 of 1: adenosylhomocysteinase (EC 3.13.2.1). Genes: PAI11_29930 (H0E836), ahcY (PAI11_29980, H0E841)
  S-adenosyl-L-homocysteine + H2O = L-homocysteine + adenosine [RHEA:21708]
